Ubiquinone biosynthesis in Acidomonas methanolica NBRC 104435

Class: Cofactor biosynthesis. Proteins placed by automatic annotation (unreviewed entries).

Member: 4-hydroxybenzoate polyprenyltransferase (EC 2.5.1.39). Genes: ubiA (Amme_038_031, A0A023D3T0)
  all-trans-octaprenyl diphosphate + 4-hydroxybenzoate = 4-hydroxy-3-(all-trans-octaprenyl)benzoate + diphosphate [RHEA:27782]
Member: 2-methoxy-6-polyprenyl-1,4-benzoquinol methylase (EC 2.1.1.201); demethylmenaquinone methyltransferase (EC 2.1.1.163). Genes: ubiE (Amme_060_037, A0A023D6F4)
  a 2-methoxy-6-(all-trans-polyprenyl)benzene-1,4-diol + S-adenosyl-L-methionine = a 5-methoxy-2-methyl-3-(all-trans-polyprenyl)benzene-1,4-diol + S-adenosyl-L-homocysteine + H(+) [RHEA:28286]
  a 2-demethylmenaquinol + S-adenosyl-L-methionine = a menaquinol + S-adenosyl-L-homocysteine + H(+) [RHEA:42640]
Other members. Genes: Amme_027_004 (A0A023D2R7), Amme_060_076 (A0A023D6T4)
